A KEGG organism pathway
Organism: Shewanella pealeana (Prokaryotes > Bacteria > other Gammaproteobacteria > Shewanella)
Genes are placed on KEGG's reference pathway by orthology. The organism may not use every step.

[Reaction sequence 1 (genes listed for only part of it)]
(1) Sulfur-carrier protein => Adenylyl-[sulfur-carrier protein]. Sulfur-carrier protein + ATP <=> Adenylyl-[sulfur-carrier protein] + Diphosphate (R07459, EC 2.7.7.73). Catalysed by sulfur carrier protein ThiS adenylyltransferase: Spea_2381.
(2) Adenylyl-[sulfur-carrier protein] => Thiocarboxy-[sulfur-carrier protein]. [Enzyme]-S-sulfanylcysteine + Adenylyl-[sulfur-carrier protein] + Reduced acceptor <=> AMP + Thiocarboxy-[sulfur-carrier protein] + [Enzyme]-cysteine + Acceptor (R07461, EC 2.8.1.4). Catalysed by tRNA uracil 4-sulfurtransferase: Spea_2986.
(3) New starting compound: L-Tyrosine => Iminoglycine. L-Tyrosine + S-Adenosyl-L-methionine + Reduced acceptor <=> Iminoglycine + 4-Cresol + 5'-Deoxyadenosine + L-Methionine + Acceptor (R10246, EC 4.1.99.19). Catalysed by 2-iminoacetate synthase: Spea_2378.
(4) 1-Deoxy-D-xylulose 5-phosphate + Iminoglycine + Thiocarboxy-[sulfur-carrier protein] => 2-[(2R,5Z)-2-Carboxy-4-methylthiazol-5(2H)-ylidene]ethyl phosphate. 1-Deoxy-D-xylulose 5-phosphate + Iminoglycine + Thiocarboxy-[sulfur-carrier protein] <=> 2-[(2R,5Z)-2-Carboxy-4-methylthiazol-5(2H)-ylidene]ethyl phosphate + Sulfur-carrier protein + 2 H2O (R10247, EC 2.8.1.10). Catalysed by thiazole synthase: Spea_2379.
(5) 2-[(2R,5Z)-2-Carboxy-4-methylthiazol-5(2H)-ylidene]ethyl phosphate => 2-(2-Carboxy-4-methylthiazol-5-yl)ethyl phosphate. Reaction R09977. No gene is listed for this step.
(6) New starting compound: Aminoimidazole ribotide => 4-Amino-2-methyl-5-(phosphooxymethyl)pyrimidine. Aminoimidazole ribotide + S-Adenosyl-L-methionine <=> 4-Amino-2-methyl-5-(phosphooxymethyl)pyrimidine + 5'-Deoxyadenosine + L-Methionine + Formate + CO (R03472, EC 4.1.99.17). Catalysed by phosphomethylpyrimidine synthase: Spea_2383.
(7) 4-Amino-2-methyl-5-(phosphooxymethyl)pyrimidine => 4-Amino-5-hydroxymethyl-2-methylpyrimidine diphosphate. ATP + 4-Amino-2-methyl-5-(phosphooxymethyl)pyrimidine <=> ADP + 4-Amino-5-hydroxymethyl-2-methylpyrimidine diphosphate (R04509, EC 2.7.4.7). Catalysed by hydroxymethylpyrimidine kinase / phosphomethylpyrimidine kinase / thiamine-phosphate diphosphorylase: Spea_2382.
(8) 4-Amino-5-hydroxymethyl-2-methylpyrimidine diphosphate + 2-(2-Carboxy-4-methylthiazol-5-yl)ethyl phosphate => Thiamin monophosphate. 4-Amino-5-hydroxymethyl-2-methylpyrimidine diphosphate + 2-(2-Carboxy-4-methylthiazol-5-yl)ethyl phosphate <=> Thiamin monophosphate + Diphosphate + CO2 (R10712, EC 2.5.1.3). Catalysed by hydroxymethylpyrimidine kinase / phosphomethylpyrimidine kinase / thiamine-phosphate diphosphorylase: Spea_2382.
(9) Thiamin monophosphate => Thiamin diphosphate. ATP + Thiamin monophosphate <=> ADP + Thiamin diphosphate (R00617, EC 2.7.4.16). Catalysed by thiamine-monophosphate kinase: Spea_1167.

[Reaction sequence 2 (genes listed for only part of it)]
(1) 5-(2-Hydroxyethyl)-4-methylthiazole => 4-Methyl-5-(2-phosphooxyethyl)thiazole. Reaction R04448. No gene is listed for this step.
(2) New starting compound: 4-Amino-5-hydroxymethyl-2-methylpyrimidine => 4-Amino-2-methyl-5-(phosphooxymethyl)pyrimidine. ATP + 4-Amino-5-hydroxymethyl-2-methylpyrimidine <=> ADP + 4-Amino-2-methyl-5-(phosphooxymethyl)pyrimidine (R03471, EC 2.7.1.49). Catalysed by hydroxymethylpyrimidine kinase / phosphomethylpyrimidine kinase / thiamine-phosphate diphosphorylase: Spea_2382.
(3) 4-Amino-2-methyl-5-(phosphooxymethyl)pyrimidine => 4-Amino-5-hydroxymethyl-2-methylpyrimidine diphosphate. Reaction R04509 (Spea_2382), as in step 7 of reaction sequence 1.
(4) 4-Amino-5-hydroxymethyl-2-methylpyrimidine diphosphate + 4-Methyl-5-(2-phosphooxyethyl)thiazole => Thiamin monophosphate. 4-Amino-5-hydroxymethyl-2-methylpyrimidine diphosphate + 4-Methyl-5-(2-phosphooxyethyl)thiazole <=> Diphosphate + Thiamin monophosphate (R03223, EC 2.5.1.3). Catalysed by hydroxymethylpyrimidine kinase / phosphomethylpyrimidine kinase / thiamine-phosphate diphosphorylase: Spea_2382.

[Further reactions]
* Thiamin monophosphate => Thiamine. Thiamin monophosphate + H2O <=> Thiamine + Orthophosphate (R02135, EC 3.1.3.1, 3.1.3.100). Catalysed by alkaline phosphatase: Spea_1145, Spea_1144, Spea_0989, Spea_0598; ribosome biogenesis GTPase / thiamine phosphate phosphatase: Spea_3548, Spea_1235.
* Thiamin diphosphate => Thiamin monophosphate. Thiamin diphosphate + H2O <=> Thiamin monophosphate + Orthophosphate (R00615, EC 3.6.1.-). Catalysed by ribosome biogenesis GTPase / thiamine phosphate phosphatase: Spea_3548, Spea_1235.
* Thiamin diphosphate => Thiamin triphosphate. Thiamin diphosphate + ADP <=> Thiamin triphosphate + AMP (R11319, EC 2.7.4.3). Catalysed by adenylate kinase: Spea_1528.
* D-Glyceraldehyde 3-phosphate + Pyruvate => 1-Deoxy-D-xylulose 5-phosphate. Pyruvate + D-Glyceraldehyde 3-phosphate <=> 1-Deoxy-D-xylulose 5-phosphate + CO2 (R05636, EC 2.2.1.7). Catalysed by 1-deoxy-D-xylulose-5-phosphate synthase: Spea_2991.
* [Enzyme]-cysteine + L-Cysteine => [Enzyme]-S-sulfanylcysteine. [Enzyme]-cysteine + L-Cysteine <=> [Enzyme]-S-sulfanylcysteine + L-Alanine (R07460, EC 2.8.1.7). Catalysed by cysteine desulfurase: Spea_1488, Spea_0544.

This pathway is Thiamine metabolism - Shewanella pealeana.
KEGG pathway spl00730
Class: Metabolism > Metabolism of cofactors and vitamins

[Modules complete in this genome]
* Thiamine biosynthesis, prokaryotes, AIR (+ DXP/tyrosine) => TMP/TPP (M00127)
